Organism: Chloracidobacterium thermophilum B. Proteins placed by automatic annotation (unreviewed entries).

Other members. Genes: Cabther_A0513 (G2LI55)

Pathway: methylamine degradation (one-carbon metabolism) in Chloracidobacterium thermophilum B.
